Organism: Phyllostachys edulis
Source: MapMan bin assignment (PLAZA 5.0)

Genes assigned to this bin (3):
- PH02Gene33068
- PH02Gene38491
- PH02Gene38706

MapMan bin: Amino acid metabolism > biosynthesis > glutamate family > glutamate-derived amino acids > ornithine > N-acetylglutamate-5-phosphate reductase
Identifier: 4.1.1.1.1.3
Parent bin: Amino acid metabolism > biosynthesis > glutamate family > glutamate-derived amino acids > ornithine
